# Tyrosine metabolism - Chitinophaga sp. MD30
KEGG pathway chim00350
Organism: Chitinophaga sp. MD30 (Prokaryotes > Bacteria > Bacteroidota > Chitinophaga)
The steps and any description are KEGG's general ones. This genome's genes are matched to them by orthology.
Class: Metabolism > Amino acid metabolism

## Reactions
L-Tyrosine <=> 3-(4-Hydroxyphenyl)pyruvate. L-Tyrosine + 2-Oxoglutarate <=> 3-(4-Hydroxyphenyl)pyruvate + L-Glutamate (R00734, EC 2.6.1.1, 2.6.1.9). Catalysed by aspartate aminotransferase: CK934_04250, CK934_10300, CK934_25205; histidinol-phosphate aminotransferase: hisC (CK934_10860).
3-(4-Hydroxyphenyl)pyruvate => Homogentisate. 3-(4-Hydroxyphenyl)pyruvate + Oxygen <=> Homogentisate + CO2 (R02521, EC 1.13.11.27). Catalysed by 4-hydroxyphenylpyruvate dioxygenase: hppD (CK934_22935).
Homogentisate => 4-Maleylacetoacetate. Homogentisate + Oxygen <=> 4-Maleylacetoacetate (R02519, EC 1.13.11.5). Catalysed by homogentisate 1,2-dioxygenase: CK934_22960.
5-Carboxymethyl-2-hydroxymuconate <=> 5-Carboxy-2-oxohept-3-enedioate (R04379, EC 5.3.3.10). Catalysed by 5-carboxymethyl-2-hydroxymuconate isomerase: CK934_23440.
Succinate semialdehyde => Succinate. Succinate semialdehyde + NAD+ + H2O <=> Succinate + NADH + H+ (R00713, EC 1.2.1.16). Catalysed by succinate-semialdehyde dehydrogenase / glutarate-semialdehyde dehydrogenase: CK934_12805.
Succinate semialdehyde => Succinate. Succinate semialdehyde + NADP+ + H2O <=> Succinate + NADPH + H+ (R00714, EC 1.2.1.16, 1.2.1.79). Catalysed by succinate-semialdehyde dehydrogenase / glutarate-semialdehyde dehydrogenase: CK934_12805.
3,4-Dihydroxyphenylethyleneglycol <=> 3,4-Dihydroxymandelaldehyde. 3,4-Dihydroxyphenylethyleneglycol + NAD+ <=> 3,4-Dihydroxymandelaldehyde + NADH + H+ (R04880, EC 1.1.1.1). Catalysed by S-(hydroxymethyl)glutathione dehydrogenase / alcohol dehydrogenase: CK934_24115.

## Compounds on the reference map, across all species
Pyruvate; Succinate; L-Tyrosine; Fumarate; Phenol; Acetoacetate; Succinate semialdehyde; 3,4-Dihydroxy-L-phenylalanine; Tyramine; Hydroquinone; Homogentisate; L-Noradrenaline; 2,5-Dihydroxybenzoate; 4-Hydroxyphenylacetate; L-Adrenaline; 4-Coumarate; Dopaquinone; 4-Maleylacetoacetate; 3,5-Diiodo-L-tyrosine; 4-Fumarylacetoacetate; 3,4-Dihydroxyphenylacetate; 3-(4-Hydroxyphenyl)pyruvate; Maleic acid; L-Dopachrome; Thyroxine; Rosmarinate; Maleylpyruvate; N-Methyltyramine; Triiodothyronine; 3-Fumarylpyruvate; 3-Iodo-L-tyrosine; 2-Oxohept-3-enedioate; 4-Chlorophenylacetate; Dopamine; 4-Hydroxyphenylacetaldehyde; (R)-3-(4-Hydroxyphenyl)lactate; 3,4-Dihydroxyphenylacetaldehyde; 3-(3,4-Dihydroxyphenyl)pyruvate; 5-Carboxy-2-oxohept-3-enedioate; 5,6-Dihydroxyindole-2-carboxylate; 5-Carboxymethyl-2-hydroxymuconate; 3-Amino-3-(4-hydroxyphenyl)propanoate; 2-Hydroxy-5-carboxymethylmuconate semialdehyde; 4-(L-Alanin-3-yl)-2-hydroxy-cis,cis-muconate 6-semialdehyde; 5-(L-Alanin-3-yl)-2-hydroxy-cis,cis-muconate 6-semialdehyde; 4-Hydroxyphenylacetyl-CoA; 2-Hydroxy-3-(4-hydroxyphenyl)propenoate; 3,4-Dihydroxyphenylethyleneglycol; 3,4-Dihydroxymandelaldehyde; 5,6-Dihydroxyindole; Indole-5,6-quinone; 3,4-Dihydroxymandelate; 3-Methoxy-4-hydroxyphenylacetaldehyde; Homovanillate; 3-Methoxy-4-hydroxyphenylglycolaldehyde; 3-Methoxy-4-hydroxymandelate; Gentisate aldehyde; 3-Methoxytyramine; L-Metanephrine; L-Normetanephrine; 3-Hydroxyphenylacetate; 3-Methoxy-4-hydroxyphenylethyleneglycol; 4-Hydroxyphenylacetylglutamic acid; p-Hydroxyphenylacetylglycine; 2-Hydroxyhepta-2,4-dienedioate; 2-Carboxy-2,3-dihydro-5,6-dihydroxyindole; 4-Hydroxyphenylethanol; Salidroside; Stizolobate; Stizolobinate; Hordenine; 2,4-Dihydroxyhept-2-enedioate; 3,4-Dihydroxyphenylpropanoate; Cysteinyldopa; Phaeomelanin; Eumelanin; 5,6-Indolequinone-2-carboxylic acid; (R)-3-(3,4-Dihydroxyphenyl)lactate; Atromentin

## Related pathways
Citrate cycle (TCA cycle); Phenylalanine metabolism; Phenylalanine, tyrosine and tryptophan biosynthesis; Pyruvate metabolism; Butanoate metabolism
